Protein processing in endoplasmic reticulum - Brevibacillus formosus
KEGG pathway bfm04141
Organism: Brevibacillus formosus (Prokaryotes > Bacteria > Bacilli > Brevibacillus)
Genes are placed on KEGG's reference pathway by orthology. The organism may not use every step.
Class: Genetic Information Processing > Folding, sorting and degradation

Genes
  BP422_02520: molecular chaperone HtpG [K04079]
  BP422_14365: heat-shock protein Hsp20 [K13993]
